Vesicle trafficking > post-Golgi trafficking > vesicle tethering > HOPS/CORVET tethering complexes > CORVET-specific component VPS3
Lonicera japonica, MapMan bin assignment (PLAZA 5.0)

Identifier: 22.3.4.9.7
Parent bin: Vesicle trafficking > post-Golgi trafficking > vesicle tethering > HOPS/CORVET tethering complexes

Genes assigned to this bin (2):
- Lj1A1141T72
- Lj1A1141T73
